1-deoxy-D-xylulose 5-phosphate biosynthesis in Brevibacillus laterosporus

Class: Metabolic intermediate biosynthesis. Proteins placed by automatic annotation (unreviewed entries).

Sub-pathway: 1-deoxy-D-xylulose 5-phosphate from D-glyceraldehyde 3-phosphate and pyruvate
Step 1 of 1: 1-deoxy-D-xylulose-5-phosphate synthase (EC 2.2.1.7). Genes: dxs (EEL30_15425, A0A502HSW2)
  D-glyceraldehyde 3-phosphate + pyruvate + H(+) = 1-deoxy-D-xylulose 5-phosphate + CO2 [RHEA:12605]
